Path2Models BMID000000141559: Glycosaminoglycan degradation
Organism: Aerococcus urinae (strain ACS-120-V-Col10a)
1 reaction and 1 gene.
The model assigns no subsystems; reactions are grouped by the KEGG pathway of their KEGG reaction, so a group may be only a fragment of its pathway. Arrows are two-way because the pipeline did not curate directions.

reaction | equation | compartment | EC | gene rule | PMID
MNXR17580_i | H2O + MNXM9339 <-> D-glucopyranuronate + MNXM9322 | intracellular | 3.2.1.31 | HMPREF9243_1778 | -